Pathway: Glycine, serine and threonine metabolism - Serratia ficaria
KEGG pathway sfj00260
Organism: Serratia ficaria (Prokaryotes > Bacteria > Enterobacteria > Serratia)
Derived from the reference map by orthology, which does not show that the pathway is active here.
Class: Metabolism > Amino acid metabolism

Serine is derived from 3-phospho-D-glycerate, an intermediate of glycolysis, and glycine is derived from serine. Threonine is an essential amino acid, which animals cannot synthesize. In bacteria and plants, threonine is derived from aspartate.

Threonine biosynthesis, aspartate => homoserine => threonine (module M00018, complete in this genome)
1. L-Aspartate => 4-Phospho-L-aspartate. ATP + L-Aspartate <=> ADP + 4-Phospho-L-aspartate (R00480, EC 2.7.2.4). Catalysed by aspartate kinase: lysC (SAMEA4384070_4446); bifunctional aspartokinase / homoserine dehydrogenase 1: thrA (SAMEA4384070_0712); bifunctional aspartokinase / homoserine dehydrogenase 2: metL (SAMEA4384070_4719).
2. 4-Phospho-L-aspartate => L-Aspartate 4-semialdehyde. L-Aspartate 4-semialdehyde + Orthophosphate + NADP+ <=> 4-Phospho-L-aspartate + NADPH + H+ (R02291, EC 1.2.1.11). Catalysed by aspartate-semialdehyde dehydrogenase: asd (SAMEA4384070_4605).
3. L-Aspartate 4-semialdehyde <=> L-Homoserine. L-Homoserine + NAD+ <=> L-Aspartate 4-semialdehyde + NADH + H+ (R01773, EC 1.1.1.3). Catalysed by bifunctional aspartokinase / homoserine dehydrogenase 1: thrA; bifunctional aspartokinase / homoserine dehydrogenase 2: metL. Alternatively: L-Homoserine + NADP+ <=> L-Aspartate 4-semialdehyde + NADPH + H+ (R01775, EC 1.1.1.3). Catalysed by bifunctional aspartokinase / homoserine dehydrogenase 1: thrA; bifunctional aspartokinase / homoserine dehydrogenase 2: metL.
4. L-Homoserine => O-Phospho-L-homoserine. ATP + L-Homoserine <=> ADP + O-Phospho-L-homoserine (R01771, EC 2.7.1.39). Catalysed by homoserine kinase: thrB (SAMEA4384070_0713).
5. O-Phospho-L-homoserine => L-Threonine. O-Phospho-L-homoserine + H2O <=> L-Threonine + Orthophosphate (R01466, EC 4.2.3.1). Catalysed by threonine synthase: thrC (SAMEA4384070_0714).

Serine biosynthesis, glycerate-3P => serine (module M00020, complete in this genome)
1. 3-Phospho-D-glycerate <=> 3-Phosphonooxypyruvate. 3-Phospho-D-glycerate + NAD+ <=> 3-Phosphonooxypyruvate + NADH + H+ (R01513, EC 1.1.1.95). Catalysed by D-3-phosphoglycerate dehydrogenase / 2-oxoglutarate reductase: serA (SAMEA4384070_4051).
2. 3-Phosphonooxypyruvate <=> O-Phospho-L-serine. O-Phospho-L-serine + 2-Oxoglutarate <=> 3-Phosphonooxypyruvate + L-Glutamate (R04173, EC 2.6.1.52). Catalysed by phosphoserine aminotransferase: serC (SAMEA4384070_1745).
3. O-Phospho-L-serine => L-Serine. O-Phospho-L-serine + H2O <=> L-Serine + Orthophosphate (R00582, EC 3.1.3.3). Catalysed by phosphoserine phosphatase: serB_1 (SAMEA4384070_0694).

Betaine biosynthesis, choline => betaine (module M00555, complete in this genome)
1. Choline => Betaine aldehyde. Choline + Acceptor <=> Betaine aldehyde + Reduced acceptor (R01025, EC 1.1.99.1). Catalysed by choline dehydrogenase: betA (SAMEA4384070_1557).
2. Betaine aldehyde => Betaine. Betaine aldehyde + NAD+ + H2O <=> Betaine + NADH + 2 H+ (R02565, EC 1.2.1.8). Catalysed by betaine-aldehyde dehydrogenase: betB_2 (SAMEA4384070_1555). Alternatively: Betaine aldehyde + NADP+ + H2O <=> Betaine + NADPH + 2 H+ (R02566, EC 1.2.1.8). Catalysed by betaine-aldehyde dehydrogenase: betB_2.

Glycine cleavage system (module M00621, complete in this genome)
1. Glycine + Lipoylprotein <=> [Protein]-S8-aminomethyldihydrolipoyllysine + CO2 (R03425, EC 1.4.4.2). Catalysed by glycine cleavage system P protein (glycine dehydrogenase): gcvP (SAMEA4384070_4041).
2. [Protein]-S8-aminomethyldihydrolipoyllysine + Tetrahydrofolate <=> Dihydrolipoylprotein + 5,10-Methylenetetrahydrofolate + Ammonia (R04125, EC 2.1.2.10). Catalysed by glycine cleavage system T protein (aminomethyltransferase): gcvT (SAMEA4384070_4043).
3. Dihydrolipoylprotein => Lipoylprotein. Dihydrolipoylprotein + NAD+ <=> Lipoylprotein + NADH + H+ (R03815, EC 1.8.1.4). Catalysed by dihydrolipoyl dehydrogenase: lpdA (SAMEA4384070_4125), lpd (SAMEA4384070_4711).
4. From the substrate of step 2: Glycine + Tetrahydrofolate => Ammonia + 5,10-Methylenetetrahydrofolate. Glycine + Tetrahydrofolate + NAD+ <=> 5,10-Methylenetetrahydrofolate + Ammonia + CO2 + NADH + H+ (R01221, EC 1.4.1.27). Catalysed by glycine cleavage system P protein (glycine dehydrogenase): gcvP; dihydrolipoyl dehydrogenase: lpdA, lpd; glycine cleavage system T protein (aminomethyltransferase): gcvT; glycine cleavage system H protein: gcvH (SAMEA4384070_4042).

Cysteine biosynthesis, homocysteine + serine => cysteine (module M00338, complete in this genome)
1. L-Serine + L-Homocysteine => L-Cystathionine. L-Serine + L-Homocysteine <=> L-Cystathionine + H2O (R01290, EC 4.2.1.22). Catalysed by cystathionine beta-synthase: cbs (SAMEA4384070_1671).
2. L-Cystathionine <=> L-Cysteine. L-Cystathionine + H2O <=> L-Cysteine + Ammonia + 2-Oxobutanoate (R01001, EC 4.4.1.1). Catalysed by cystathionine gamma-lyase: metC_1 (SAMEA4384070_1670).

Further reactions
- L-Aspartate 4-semialdehyde => L-2,4-Diaminobutanoate. L-Glutamate + L-Aspartate 4-semialdehyde <=> 2-Oxoglutarate + L-2,4-Diaminobutanoate (R06977, EC 2.6.1.76). Catalysed by diaminobutyrate-2-oxoglutarate transaminase: dat (SAMEA4384070_2486).
- Glycine <=> L-Serine. 5,10-Methylenetetrahydrofolate + Glycine + H2O <=> Tetrahydrofolate + L-Serine (R00945, EC 2.1.2.1). Catalysed by glycine hydroxymethyltransferase: glyA (SAMEA4384070_3748).
- L-Serine => Pyruvate. L-Serine <=> Pyruvate + Ammonia (R00220, EC 4.3.1.17, 4.3.1.19). Catalysed by L-serine dehydratase: sdaB (SAMEA4384070_1673), sdaA (SAMEA4384070_2855); threonine dehydratase: tdcB_1 (SAMEA4384070_0007), ilvA (SAMEA4384070_4681).
- L-2,4-Diaminobutanoate => 1,3-Diaminopropane. L-2,4-Diaminobutanoate <=> 1,3-Diaminopropane + CO2 (R07650, EC 4.1.1.86). Catalysed by L-2,4-diaminobutyrate decarboxylase: ddc_1 (SAMEA4384070_2485).
- L-Threonine <=> Glycine. L-Threonine <=> Glycine + Acetaldehyde (R00751, EC 4.1.2.48). Catalysed by threonine aldolase: ltaE (SAMEA4384070_1717).
- Glycine <=> L-2-Amino-3-oxobutanoic acid. Acetyl-CoA + Glycine <=> CoA + L-2-Amino-3-oxobutanoic acid (R00371, EC 2.3.1.29). Catalysed by glycine C-acetyltransferase: kbl (SAMEA4384070_4757).
- Glycine <=> L-Allothreonine. L-Allothreonine <=> Glycine + Acetaldehyde (R06171, EC 4.1.2.48). Catalysed by threonine aldolase: ltaE.
- L-Allothreonine => L-2-Amino-3-oxobutanoic acid. L-Allothreonine + NADP+ <=> L-2-Amino-3-oxobutanoic acid + NADPH + H+ (R10851, EC 1.1.1.381). Catalysed by 3-hydroxy acid dehydrogenase / malonic semialdehyde reductase: ydfG_2 (SAMEA4384070_2359).
- L-Threonine => 2-Oxobutanoate. L-Threonine <=> 2-Oxobutanoate + Ammonia (R00996, EC 4.3.1.19). Catalysed by threonine dehydratase: tdcB_1, ilvA.
- L-Threonine => L-2-Amino-3-oxobutanoic acid. L-Threonine + NAD+ <=> L-2-Amino-3-oxobutanoic acid + NADH + H+ (R01465, EC 1.1.1.103). Catalysed by threonine 3-dehydrogenase: tdh_2 (SAMEA4384070_4756).
- L-Serine <=> D-Serine (R00589, EC 5.1.1.10). Catalysed by amino-acid racemase: ygeA (SAMEA4384070_3541).
- D-Serine <=> Pyruvate. D-Serine <=> Pyruvate + Ammonia (R00221, EC 4.3.1.18). Catalysed by D-serine dehydratase: dsdA (SAMEA4384070_2560).
- L-Serine => L-Cysteine. L-Serine + Hydrogen sulfide <=> L-Cysteine + H2O (R00891, EC 4.2.1.22). Catalysed by cystathionine beta-synthase: cbs.
- L-Serine => Phosphatidylserine. CDP-diacylglycerol + L-Serine <=> CMP + Phosphatidylserine (R01800, EC 2.7.8.8). Catalysed by CDP-diacylglycerol---serine O-phosphatidyltransferase: pssA (SAMEA4384070_3865).
- L-Serine => L-Tryptophan. L-Serine + Indoleglycerol phosphate <=> L-Tryptophan + D-Glyceraldehyde 3-phosphate + H2O (R02722, EC 4.2.1.20). Catalysed by tryptophan synthase alpha chain: trpA (SAMEA4384070_2718); tryptophan synthase beta chain: trpB (SAMEA4384070_2717).
- D-Glycerate <=> Hydroxypyruvate. D-Glycerate + NAD+ <=> Hydroxypyruvate + NADH + H+ (R01388, EC 1.1.1.81). Catalysed by glyoxylate/hydroxypyruvate/2-ketogluconate reductase: ghrB_1 (SAMEA4384070_0023); glyoxylate/hydroxypyruvate reductase: ghrA_1 (SAMEA4384070_0390), ghrA_2 (SAMEA4384070_1971).
- D-Glycerate <=> Hydroxypyruvate. D-Glycerate + NADP+ <=> Hydroxypyruvate + NADPH + H+ (R01392, EC 1.1.1.79, 1.1.1.81). Catalysed by glyoxylate/hydroxypyruvate/2-ketogluconate reductase: ghrB_1; glyoxylate/hydroxypyruvate reductase: ghrA_1, ghrA_2.
- D-Glycerate => 2-Phospho-D-glycerate. D-Glycerate + ATP <=> 2-Phospho-D-glycerate + ADP (R08572, EC 2.7.1.165). Catalysed by glycerate 2-kinase: glxK_1 (SAMEA4384070_0821), glxK_2 (SAMEA4384070_1169).
- 2-Phospho-D-glycerate <=> 3-Phospho-D-glycerate (R01518, EC 5.4.2.11, 5.4.2.12). Catalysed by 2,3-bisphosphoglycerate-dependent phosphoglycerate mutase: gpmA (SAMEA4384070_1346); 2,3-bisphosphoglycerate-independent phosphoglycerate mutase: gpmI (SAMEA4384070_4753); 2,3-bisphosphoglycerate-dependent phosphoglycerate mutase: cobC (SAMEA4384070_0706).

Compounds on the reference map, across all species
CO2; Ammonia; Pyruvate; Glycine; Glyoxylate; L-Aspartate; L-Serine; L-Tryptophan; L-Cysteine; Tetrahydrofolate; 2-Oxobutanoate; Choline; 5,10-Methylenetetrahydrofolate; Hydroxypyruvate; L-Threonine; 3-Phospho-D-glycerate; Sarcosine; D-Glycerate; L-Homoserine; Creatine; 5-Aminolevulinate; L-Aspartate 4-semialdehyde; Methylglyoxal; Betaine aldehyde; Guanidinoacetate; 2-Phospho-D-glycerate; Betaine; D-Serine; 1,3-Diaminopropane; O-Phospho-L-serine; N,N-Dimethylglycine; O-Phospho-L-homoserine; [Protein]-S8-aminomethyldihydrolipoyllysine; Aminoacetone; Lipoylprotein; L-Cystathionine; Phosphatidylserine; Dihydrolipoylprotein; 4-Phospho-L-aspartate; (R)-1-Aminopropan-2-ol; 3-Phosphonooxypyruvate; L-2,4-Diaminobutanoate; L-2-Amino-3-oxobutanoic acid; L-Allothreonine; Ectoine; N(gamma)-Acetyldiaminobutyrate; 5-Hydroxyectoine; N(alpha)-Acetyl-L-2,4-diaminobutyrate

Modules complete in this genome
- Serine biosynthesis, glycerate-3P => serine (M00020)
- Cysteine biosynthesis, homocysteine + serine => cysteine (M00338)
- Threonine biosynthesis, aspartate => homoserine => threonine (M00018)
- Betaine biosynthesis, choline => betaine (M00555)
- Glycine cleavage system (M00621)

Related pathways
- Glycolysis / Gluconeogenesis; Citrate cycle (TCA cycle); Purine metabolism; Alanine, aspartate and glutamate metabolism; Cysteine and methionine metabolism; Valine, leucine and isoleucine biosynthesis; Lysine biosynthesis; Arginine and proline metabolism; Cyanoamino acid metabolism; D-Amino acid metabolism; Glycerophospholipid metabolism; Sphingolipid metabolism; Pyruvate metabolism; Glyoxylate and dicarboxylate metabolism; Propanoate metabolism; Methane metabolism; Porphyrin metabolism; Sulfur metabolism
